Organism: Setaria italica
Source: SetariaCyc table of 20230103 (computationally predicted pathway/genome database)

Reactions in order:
1. oleoyl-CoA + a glycerolipid <=> a [glycerolipid]-oleate + coenzyme A (EC 2.3.1.23)
   no enzyme is linked to this step in the database
2. a [glycerolipid]-oleate + 2 reduced ferredoxin [iron-sulfur] cluster + dioxygen + 2 H+ => a [glycerolipid]-linoleate + 2 oxidized ferredoxin [iron-sulfur] cluster + 2 H2O (EC 1.14.19.23)
   enzyme: oleoyl-lipid 12-desaturase, encoded by Seita.6G163000
3. a [glycerolipid]-oleate + 2 ferrocytochrome b5 + dioxygen + 2 H+ => a [glycerolipid]-linoleate + 2 ferricytochrome b5 + 2 H2O (EC 1.14.19.22)
   no enzyme is linked to this step in the database
   follows step 1
4. a [glycerolipid]-linoleate + coenzyme A => linoleoyl-CoA + a glycerolipid (EC 2.3.1.23)
   no enzyme is linked to this step in the database
   follows step 2

Genes (1): Seita.6G163000

This is the pathway linoleate biosynthesis I (plants)

Identifier: PWY-5995
Pathway class: Linoleate Biosynthesis
Linked pathways: oleoyl-CoA -> oleate biosynthesis I (plants); a [glycerolipid]-linoleate -> α-linolenate biosynthesis I (plants and red algae)
Evidence in the reference record: curator inference

Summary (from the reference record of this pathway):
Linoleate (18:2) is a polyunsaturated fatty acid that is abundant in many vegetable oils, especially safflower and sunflower oils. It is an essential dietary requirement for all mammals that lack the delta12 desaturase that produces it. Linolenate (18:3), a further desaturated form from linoleate is the precursor of plant hormone jasmonic acids. Linoleate is derived from oleate (18:1). The second double bound was inserted after oleate is attached to lipids (see glycolipid desaturation, phospholipid desaturation). As depicted here, free oleate after released from oleoyl-[acp], is activated as oleoyl-CoA. Oleoyl-CoA is then incorporated into lipids and is further desaturated to linoleoyl groups.
